Organism: Plantimonas leprariae. Proteins placed by automatic annotation (unreviewed entries).

Member: D-alanine--D-alanine ligase (EC 6.3.2.4). Genes: ddl (F6X38_07520, A0A7V7PR06)
  2 D-alanine + ATP = D-alanyl-D-alanine + ADP + phosphate + H(+) [RHEA:11224]
Member: UDP-N-acetylmuramate dehydrogenase (EC 1.3.1.98). Genes: murB (F6X38_07515, A0A7V7PQW4)
  UDP-N-acetyl-alpha-D-muramate + NADP(+) = UDP-N-acetyl-3-O-(1-carboxyvinyl)-alpha-D-glucosamine + NADPH + H(+) [RHEA:12248]
Member: glutamate racemase (EC 5.1.1.3). Genes: murI (F6X38_07730, A0A7V7PR45)
  L-glutamate = D-glutamate [RHEA:12813]
Member: UDP-N-acetylmuramoyl-L-alanine--D-glutamate ligase (EC 6.3.2.9). Genes: murD (F6X38_07495, A0A7V7TXF8)
  UDP-N-acetyl-alpha-D-muramoyl-L-alanine + D-glutamate + ATP = UDP-N-acetyl-alpha-D-muramoyl-L-alanyl-D-glutamate + ADP + phosphate + H(+) [RHEA:16429]
Member: UDP-N-acetylglucosamine 1-carboxyvinyltransferase (EC 2.5.1.7). Genes: murA (F6X38_17510, A0A7V7PM44)
  phosphoenolpyruvate + UDP-N-acetyl-alpha-D-glucosamine = UDP-N-acetyl-3-O-(1-carboxyvinyl)-alpha-D-glucosamine + phosphate [RHEA:18681]
Member: UDP-N-acetylmuramate--L-alanine ligase (EC 6.3.2.8). Genes: murC (F6X38_07510, A0A7V7PQY0)
  UDP-N-acetyl-alpha-D-muramate + L-alanine + ATP = UDP-N-acetyl-alpha-D-muramoyl-L-alanine + ADP + phosphate + H(+) [RHEA:23372]
Member: UDP-N-acetylmuramoyl-L-alanyl-D-glutamate--2,6-diaminopimelate ligase (EC 6.3.2.13). Genes: murE (F6X38_07480, A0A7V7PQZ8)
  UDP-N-acetyl-alpha-D-muramoyl-L-alanyl-D-glutamate + meso-2,6-diaminopimelate + ATP = UDP-N-acetyl-alpha-D-muramoyl-L-alanyl-gamma-D-glutamyl-meso-2,6-diaminopimelate + ADP + phosphate + H(+) [RHEA:23676]
Member: peptidoglycan glycosyltransferase (EC 2.4.99.28). Genes: F6X38_10320 (A0A7V7PPL7), pbpC (F6X38_00105, A0A7V7PSP9), F6X38_02265 (A0A7V7PTD5), mtgA (F6X38_12970, A0A7V7TVW4), F6X38_03060 (A0A7V7TXJ8)
  [GlcNAc-(1->4)-Mur2Ac(oyl-L-Ala-gamma-D-Glu-L-Lys-D-Ala-D-Ala)](n)-di-trans,octa-cis-undecaprenyl diphosphate + beta-D-GlcNAc-(1->4)-Mur2Ac(oyl-L-Ala-gamma-D-Glu-L-Lys-D-Ala-D-Ala)-di-trans,octa-cis-undecaprenyl diphosphate = [GlcNAc-(1->4)-Mur2Ac(oyl-L-Ala-gamma-D-Glu-L-Lys-D-Ala-D-Ala)](n+1)-di-trans,octa-cis-undecaprenyl diphosphate + di-trans,octa-cis-undecaprenyl diphosphate + H(+) [RHEA:23708]
Member: UDP-N-acetylmuramoyl-tripeptide--D-alanyl-D-alanine ligase (EC 6.3.2.10). Genes: murF (F6X38_07485, A0A7V7PR20)
  D-alanyl-D-alanine + UDP-N-acetyl-alpha-D-muramoyl-L-alanyl-gamma-D-glutamyl-meso-2,6-diaminopimelate + ATP = UDP-N-acetyl-alpha-D-muramoyl-L-alanyl-gamma-D-glutamyl-meso-2,6-diaminopimeloyl-D-alanyl-D-alanine + ADP + phosphate + H(+) [RHEA:28374]
Member: phospho-N-acetylmuramoyl-pentapeptide-transferase (EC 2.7.8.13). Genes: mraY (F6X38_07490, A0A7V7TX22)
  UDP-N-acetyl-alpha-D-muramoyl-L-alanyl-gamma-D-glutamyl-meso-2,6-diaminopimeloyl-D-alanyl-D-alanine + di-trans,octa-cis-undecaprenyl phosphate = di-trans,octa-cis-undecaprenyl diphospho-N-acetyl-alpha-D-muramoyl-L-alanyl-D-glutamyl-meso-2,6-diaminopimeloyl-D-alanyl-D-alanine + UMP [RHEA:28386]
Member: undecaprenyldiphospho-muramoylpentapeptide beta-N-acetylglucosaminyltransferase (EC 2.4.1.227). Genes: murG (F6X38_07505, A0A7V7PQY7)
  di-trans,octa-cis-undecaprenyl diphospho-N-acetyl-alpha-D-muramoyl-L-alanyl-D-glutamyl-meso-2,6-diaminopimeloyl-D-alanyl-D-alanine + UDP-N-acetyl-alpha-D-glucosamine = di-trans,octa-cis-undecaprenyl diphospho-[N-acetyl-alpha-D-glucosaminyl-(1->4)]-N-acetyl-alpha-D-muramoyl-L-alanyl-D-glutamyl-meso-2,6-diaminopimeloyl-D-alanyl-D-alanine + UDP + H(+) [RHEA:31227]
Other members. Genes: F6X38_22740 (A0A7V7PK07), F6X38_22745 (A0A7V7PKF4), F6X38_20930 (A0A7V7PKP4), F6X38_19695 (A0A7V7PLK1), F6X38_10655 (A0A7V7PPS7), F6X38_06790 (A0A7V7PQS3), F6X38_03520 (A0A7V7PS80), F6X38_02695 (A0A7V7PSI3), F6X38_02210 (A0A7V7PTC4), F6X38_19690 (A0A7V7TV35), murJ (F6X38_01920, A0A7V7TYK1)

Pathway: peptidoglycan biosynthesis (cell wall biogenesis) in Plantimonas leprariae.
